Organism: Daucus carota
Source: MapMan bin assignment (PLAZA 5.0)

Genes assigned to this bin (1):
- DCAR_010819

MapMan bin: Cell wall organisation > hemicellulose > arabinogalactan > modification > beta-1,3-galactosidase (GH43)
Identifier: 21.2.5.2.1
Parent bin: Cell wall organisation > hemicellulose > arabinogalactan > modification
